Phospholipid metabolism in Rothia aeria F0474

Class: Lipid metabolism. Proteins placed by automatic annotation (unreviewed entries).

Other members. Genes: pgsA (HMPREF1324_0420, I0UQW8)
